L-lysine biosynthesis via DAP pathway in Thermaerobacter subterraneus DSM 13965

Class: Amino-acid biosynthesis. Proteins placed by automatic annotation (unreviewed entries).

Sub-pathway: (S)-tetrahydrodipicolinate from L-aspartate
Step 1 of 4: aspartate kinase (EC 2.7.2.4). Genes: ThesuDRAFT_02178 (K6PNH4), ThesuDRAFT_00218 (K6PYM9)
  L-aspartate + ATP = 4-phospho-L-aspartate + ADP [RHEA:23776]
Step 2 of 4: aspartate-semialdehyde dehydrogenase (EC 1.2.1.11). Genes: asd (ThesuDRAFT_00219, K6NXP8)
  L-aspartate 4-semialdehyde + phosphate + NADP(+) = 4-phospho-L-aspartate + NADPH + H(+) [RHEA:24284]
Step 3 of 4: 4-hydroxy-tetrahydrodipicolinate synthase (EC 4.3.3.7). Genes: dapA (ThesuDRAFT_00217, K6PY40)
  L-aspartate 4-semialdehyde + pyruvate = (2S,4S)-4-hydroxy-2,3,4,5-tetrahydrodipicolinate + H2O + H(+) [RHEA:34171]
Step 4 of 4: 4-hydroxy-tetrahydrodipicolinate reductase (EC 1.17.1.8). Genes: dapB (ThesuDRAFT_00222, K6PY44)
  (S)-2,3,4,5-tetrahydrodipicolinate + NAD(+) + H2O = (2S,4S)-4-hydroxy-2,3,4,5-tetrahydrodipicolinate + NADH + H(+) [RHEA:35323]
  (S)-2,3,4,5-tetrahydrodipicolinate + NADP(+) + H2O = (2S,4S)-4-hydroxy-2,3,4,5-tetrahydrodipicolinate + NADPH + H(+) [RHEA:35331]

Sub-pathway: DL-2,6-diaminopimelate from LL-2,6-diaminopimelate
Step 1 of 1: diaminopimelate epimerase (EC 5.1.1.7). Genes: dapF (ThesuDRAFT_00345, K6PYD2)
  (2S,6S)-2,6-diaminopimelate = meso-2,6-diaminopimelate [RHEA:15393]

Sub-pathway: L-lysine from DL-2,6-diaminopimelate
Step 1 of 1: diaminopimelate decarboxylase (EC 4.1.1.20). Genes: lysA (ThesuDRAFT_01158, K6QET5)
  meso-2,6-diaminopimelate + H(+) = L-lysine + CO2 [RHEA:15101]
